Organism: Schrenkiella parvula
Source: MapMan bin assignment (PLAZA 5.0)

Genes assigned to this bin (1):
- Sp2g01250

MapMan bin: Cellular respiration > oxidative phosphorylation > cytochrome c > CCM cytochrome c maturation system (system I) > CcmABC complex > ATP-binding component CcmA
Identifier: 2.4.4.2.1.1
Parent bin: Cellular respiration > oxidative phosphorylation > cytochrome c > CCM cytochrome c maturation system (system I) > CcmABC complex
